A KEGG organism pathway
Organism: Mycobacteroides salmoniphilum (Prokaryotes > Bacteria > Actinomycetota > Mycobacteroides)
Derived from the reference map by orthology, which does not show that the pathway is active here.

[Reaction sequence 1]
1. Phosphatidate => CDP-diacylglycerol. CTP + Phosphatidate <=> Diphosphate + CDP-diacylglycerol (R01799, EC 2.7.7.41). Catalysed by phosphatidate cytidylyltransferase: cdsA (DSM43276_02977).
2. CDP-diacylglycerol => Phosphatidylserine. CDP-diacylglycerol + L-Serine <=> CMP + Phosphatidylserine (R01800, EC 2.7.8.8). Catalysed by CDP-diacylglycerol---serine O-phosphatidyltransferase: DSM43276_00555.
3. Phosphatidylserine => Phosphatidylethanolamine. Phosphatidylserine <=> Phosphatidylethanolamine + CO2 (R02055, EC 4.1.1.65). Catalysed by phosphatidylserine decarboxylase: psd (DSM43276_00556).

[Further reactions]
1,2-Diacyl-sn-glycerol => Phosphatidate. ATP + 1,2-Diacyl-sn-glycerol <=> ADP + Phosphatidate (R02240, EC 2.7.1.107). Catalysed by diacylglycerol kinase (ATP): dagK_2 (DSM43276_03680).
sn-Glycero-3-phosphocholine => sn-Glycerol 3-phosphate + Choline. sn-Glycero-3-phosphocholine + H2O <=> Choline + sn-Glycerol 3-phosphate (R01030, EC 3.1.4.46). Catalysed by glycerophosphoryl diester phosphodiesterase: glpQ1_1 (DSM43276_00105), DSM43276_00489.
sn-Glycerol 3-phosphate <=> Glycerone phosphate. sn-Glycerol 3-phosphate + NAD+ <=> Glycerone phosphate + NADH + H+ (R00842, EC 1.1.1.94). Catalysed by glycerol-3-phosphate dehydrogenase (NAD(P)+): gpsA_1 (DSM43276_03083), gpsA_2 (DSM43276_03724).
1-Acyl-sn-glycerol 3-phosphate => Phosphatidate. Phosphatidate + CoA <=> 1-Acyl-sn-glycerol 3-phosphate + Acyl-CoA (R02241, EC 2.3.1.51). Catalysed by 1-acyl-sn-glycerol-3-phosphate acyltransferase: plsC_3 (DSM43276_01777).
sn-Glycerol 3-phosphate <=> Glycerone phosphate. sn-Glycerol 3-phosphate + NADP+ <=> Glycerone phosphate + NADPH + H+ (R00844, EC 1.1.1.94). Catalysed by glycerol-3-phosphate dehydrogenase (NAD(P)+): gpsA_1, gpsA_2.
sn-Glycerol 3-phosphate <=> Glycerone phosphate. sn-Glycerol 3-phosphate + FAD <=> Glycerone phosphate + FADH2 (R00848, EC 1.1.5.3). Catalysed by glycerol-3-phosphate dehydrogenase: glpD_1 (DSM43276_03452), glpD_2 (DSM43276_03677).
Ethanolamine <=> Acetaldehyde. Ethanolamine <=> Acetaldehyde + Ammonia (R00749, EC 4.3.1.7). Catalysed by ethanolamine ammonia-lyase large subunit: eutB_1 (DSM43276_02487), eutB_2 (DSM43276_03622); ethanolamine ammonia-lyase small subunit: eutC_1 (DSM43276_02486), eutC_2 (DSM43276_03621).
sn-Glycero-3-phosphoethanolamine => Ethanolamine + sn-Glycerol 3-phosphate. sn-Glycero-3-phosphoethanolamine + H2O <=> Ethanolamine + sn-Glycerol 3-phosphate (R01470, EC 3.1.4.46). Catalysed by glycerophosphoryl diester phosphodiesterase: glpQ1_1, DSM43276_00489.
CDP-diacylglycerol => Phosphatidylglycerophosphate. CDP-diacylglycerol + sn-Glycerol 3-phosphate <=> CMP + Phosphatidylglycerophosphate (R01801, EC 2.7.8.5). Catalysed by CDP-diacylglycerol---glycerol-3-phosphate 3-phosphatidyltransferase: pgsA2_2 (DSM43276_02853).
CDP-diacylglycerol + Phosphatidylglycerol => Cardiolipin. Phosphatidylglycerol + CDP-diacylglycerol <=> Cardiolipin + CMP (R02030, EC 2.7.8.41). Catalysed by cardiolipin synthase (CMP-forming): pgsA2_1 (DSM43276_02117).

This pathway is Glycerophospholipid metabolism - Mycobacteroides salmoniphilum.
KEGG pathway msal00564
Class: Metabolism > Lipid metabolism

[Modules complete in this genome]
Phosphatidylethanolamine (PE) biosynthesis, PA => PS => PE (M00093)
